EMBL GEMs Marinomonas ushuaiensis DSM 15871: Transport, Outer Membrane Porin
Organism: Marinomonas ushuaiensis DSM 15871
187 reactions and 4 genes.
The model file names no subsystems; reactions are grouped by the subsystem or pathway that their identifiers have in BiGG, VMH, KEGG or MetaCyc, so a group may be only a fragment of its pathway.

- 2',3'-Cyclic AMP [extracellular space] <=> 2',3'-Cyclic AMP [periplasm]. 23cAMP transport via diffusion (extracellular to periplasm), encoded by WP_084035642.1.
- 2',3'-Cyclic CMP [extracellular space] <=> 2',3'-Cyclic CMP [periplasm]. 23cCMP transport via diffusion (extracellular to periplasm), encoded by WP_084035642.1.
- 2',3'-Cyclic GMP [extracellular space] <=> 2',3'-Cyclic GMP [periplasm]. 23cGMP transport via diffusion (extracellular to periplasm), encoded by WP_084035642.1.
- 2',3'-Cyclic UMP [extracellular space] <=> 2',3'-Cyclic UMP [periplasm]. 23cUMP transport via diffusion (extracellular to periplasm), encoded by WP_084035642.1.
- 3'-AMP [extracellular space] <=> 3'-AMP [periplasm]. 3AMP transport via diffusion (extracellular to periplasm), encoded by WP_084035642.1.
- 3'-cmp [extracellular space] <=> 3'-cmp [periplasm]. 3CMP transport via diffusion (extracellular to periplasm), encoded by WP_084035642.1.
- 3'-GMP [extracellular space] <=> 3'-GMP [periplasm]. 3GMP transport via diffusion (extracellular to periplasm), encoded by WP_084035642.1.
- 3 Hydroxyphenylacetic acid [extracellular space] <=> 3 Hydroxyphenylacetic acid [periplasm]. 3 hydroxyphenylacetic acid transport via diffusion extracellular to periplasm, encoded by WP_036159014.1 or WP_084035642.1.
- 3-Hydroxypropanoate [extracellular space] <=> 3-Hydroxypropanoate [periplasm]. 3-hydroxypropionate transport via diffusion (extracellular to periplasm), encoded by WP_084035642.1.
- L-alanine-D-glutamate-meso-2,6-diaminoheptanedioate [extracellular space] <=> L-alanine-D-glutamate-meso-2,6-diaminoheptanedioate [periplasm]. LalaDgluMdap (tripeptide) transport via diffusion (extracellular to periplasm), encoded by WP_084035642.1.
- 3'-UMP [extracellular space] <=> 3'-UMP [periplasm]. 3UMP transport via diffusion (extracellular to periplasm), encoded by WP_084035642.1.
- 4-Hydroxyphenylacetaldehyde [extracellular space] <=> 4-Hydroxyphenylacetaldehyde [periplasm]. 4-hydroxyphenylacetaldehyde transport via diffusion (extracellular to periplasm), encoded by WP_084035642.1.
- L-alanine-D-glutamate-meso-2,6-diaminoheptanedioate-D-alanine [extracellular space] <=> L-alanine-D-glutamate-meso-2,6-diaminoheptanedioate-D-alanine [periplasm]. LalaDgluMdapDala (pentapeptide) transport via diffusion (extracellular to periplasm), encoded by WP_084035642.1.
- 4-Aminobutanoate [extracellular space] <=> 4-Aminobutanoate [periplasm]. 4-aminobutyrate transport via diffusion (extracellular to periplasm), encoded by WP_084035642.1.
- Acetoacetate [extracellular space] <=> Acetoacetate [periplasm]. Acetoacetate transport via diffusion (extracellular to periplasm), encoded by WP_084035642.1.
- Acetaldehyde [extracellular space] <=> Acetaldehyde [periplasm]. Acetaldehyde transport via diffusion (extracellular to periplasm), encoded by WP_084035642.1.
- N-Acetyl-D-galactosamine 1-phosphate [extracellular space] <=> N-Acetyl-D-galactosamine 1-phosphate [periplasm]. N-acetyl-D-galactosamine 1-phosphate transport via diffusion (extracellular to periplasm), encoded by WP_084035642.1.
- N-Acetyl-D-glucosamine 1-phosphate [extracellular space] <=> N-Acetyl-D-glucosamine 1-phosphate [periplasm]. N-acetyl-D-glucosamine 1-phosphate transport via diffusion (extracellular to periplasm), encoded by WP_084035642.1.
- O-Acetyl-L-serine [extracellular space] <=> O-Acetyl-L-serine [periplasm]. O-Acetyl-L-serine transport via diffusion (extracellular to periplasm), encoded by WP_084035642.1.
- Acetate [extracellular space] <=> Acetate [periplasm]. Acetate transport via diffusion (extracellular to periplasm), encoded by WP_036158219.1 or WP_051436165.1 or WP_084035642.1.
- Adenine [extracellular space] <=> Adenine [periplasm]. Adenine transport via diffusion (extracellular to periplasm), encoded by WP_084035642.1.
- Agmatine [extracellular space] <=> Agmatine [periplasm]. Agmatine transport via diffusion (extracellular to periplasm), encoded by WP_084035642.1.
- D-Alanyl-D-alanine [extracellular space] <=> D-Alanyl-D-alanine [periplasm]. D-alanyl-D-alanine (DalaDala) transport via diffusion (extracellular to periplasm), encoded by WP_084035642.1.
- L-Alanine [extracellular space] <=> L-Alanine [periplasm]. L-alanine transport via diffusion (extracellular to periplasm), encoded by WP_084035642.1.
- Allantoin [extracellular space] <=> Allantoin [periplasm]. Allantoin transport via diffusion (extracellular to periplasm), encoded by WP_084035642.1.
- AMP [extracellular space] <=> AMP [periplasm]. AMP transport via diffusion (extracellular to periplasm), encoded by WP_084035642.1.
- N-Acetyl-D-glucosamine(anhydrous)N-Acetylmuramic acid [extracellular space] <=> N-Acetyl-D-glucosamine(anhydrous)N-Acetylmuramic acid [periplasm]. GlcNAc-anhMurNAc transport via diffusion (extracellular to periplasm), encoded by WP_084035642.1.
- L-Arabinose [extracellular space] <=> L-Arabinose [periplasm]. L-arabinose transport via diffusion (extracellular to periplasm), encoded by WP_084035642.1.
- L-Arginine [extracellular space] <=> L-Arginine [periplasm]. L-arginine transport via diffusion (extracellular to periplasm), encoded by WP_084035642.1.
- L-Asparagine [extracellular space] <=> L-Asparagine [periplasm]. L-asparagine transport via diffusion (extracellular to periplasm), encoded by WP_084035642.1.
- Arsenite [extracellular space] <=> Arsenite [periplasm]. Arsenite transport via diffusion (extracellular to periplasm), encoded by WP_084035642.1.
- L-Aspartate [extracellular space] <=> L-Aspartate [periplasm]. L-aspartate transport via diffusion (extracellular to periplasm), encoded by WP_084035642.1.
- Butyrate (n-C4:0) [extracellular space] <=> Butyrate (n-C4:0) [periplasm]. Butyrate transport via diffusion (extracellular to periplasm), encoded by WP_036158219.1 or WP_051436165.1 or WP_084035642.1.
- Calcium [extracellular space] <=> Calcium [periplasm]. Calcium (Ca+2) transport via diffusion (extracellular to periplasm) (EC 3.6.3.8), encoded by WP_036158219.1 or WP_051436165.1 or WP_084035642.1.
- Cys-Gly [extracellular space] <=> Cys-Gly [periplasm]. L-Cysteinylglycine transport via diffusion (extracellular to periplasm), encoded by WP_084035642.1.
- Choline [extracellular space] <=> Choline [periplasm]. Choline transport via diffusion (extracellular to periplasm), encoded by WP_084035642.1.
- Citrate [extracellular space] <=> Citrate [periplasm]. Citrate transport via diffusion (extracellular to periplasm), encoded by WP_084035642.1.
- Cellobiose [extracellular space] <=> Cellobiose [periplasm]. Cellobiose transport transport via diffusion extracellular to periplasm, encoded by WP_036159014.1 or WP_084035642.1.
- Cellobiose [periplasm] => Cellobiose [cytosol]. Cellobiose transport via permease, no gene assigned.
- Chloride [extracellular space] <=> Chloride [periplasm]. Chloride (Cl-1) transport via diffusion (extracellular to periplasm), encoded by WP_036158219.1 or WP_051436165.1 or WP_084035642.1.
- CMP [extracellular space] <=> CMP [periplasm]. CMP transport via diffusion (extracellular to periplasm), encoded by WP_084035642.1.
- Chloramphenicol [extracellular space] <=> Chloramphenicol [periplasm]. Chloramphenicol transport via diffusion (extracellular to periplasm), encoded by WP_084035642.1.
- CO2 [extracellular space] <=> CO2 [periplasm]. CO2 transport via diffusion (extracellular to periplasm), encoded by WP_036158219.1 or WP_051436165.1 or WP_084035642.1.
- Co2+ [extracellular space] <=> Co2+ [periplasm]. Cobalt (Co+2) transport via diffusion (extracellular to periplasm), encoded by WP_036158219.1 or WP_051436165.1 or WP_084035642.1.
- L-Carnitine [extracellular space] <=> L-Carnitine [periplasm]. L-carnitine transport via diffusion (extracellular to periplasm), encoded by WP_084035642.1.
- Cytosine [extracellular space] <=> Cytosine [periplasm]. Cytosine transport via diffusion (extracellular to periplasm), encoded by WP_084035642.1.
- Cu2+ [extracellular space] <=> Cu2+ [periplasm]. Copper (Cu+2) transport via diffusion (extracellular to periplasm), encoded by WP_036158219.1 or WP_051436165.1 or WP_084035642.1.
- Hydrogen cyanide [extracellular space] <=> Hydrogen cyanide [periplasm]. Cyanide transport via diffusion (extracellular to periplasm), encoded by WP_084035642.1.
- L-Cysteine [extracellular space] <=> L-Cysteine [periplasm]. L-cysteine transport via diffusion (extracellular to periplasm), encoded by WP_084035642.1.
- Cytidine [extracellular space] <=> Cytidine [periplasm]. Cytidine transport via diffusion (extracellular to periplasm), encoded by WP_084035642.1.
- D-Alanine [extracellular space] <=> D-Alanine [periplasm]. D-Alanine transport via diffusion (extracellular to periplasm), encoded by WP_084035642.1.
- DAMP [extracellular space] <=> DAMP [periplasm]. DAMP transport via diffusion (extracellular to periplasm), encoded by WP_084035642.1.
- D Arabinose [extracellular space] <=> D Arabinose [periplasm]. D-arabinose transport via diffusion (extracellular to periplasm), encoded by WP_036159014.1 or WP_084035642.1.
- Decanoate (n-C10:0) [extracellular space] <=> Decanoate (n-C10:0) [periplasm]. Decanoate transport via diffusion (extracellular to periplasm), encoded by WP_084035642.1.
- DCMP [extracellular space] <=> DCMP [periplasm]. DCMP transport via diffusion (extracellular to periplasm), encoded by WP_084035642.1.
- DGMP [extracellular space] <=> DGMP [periplasm]. DGMP transport via diffusion (extracellular to periplasm), encoded by WP_084035642.1.
- Deoxyguanosine [extracellular space] <=> Deoxyguanosine [periplasm]. Deoxyguanosine transport via diffusion (extracellular to periplasm), encoded by WP_084035642.1.
- DIMP [extracellular space] <=> DIMP [periplasm]. DIMP transport via diffusion (extracellular to periplasm), encoded by WP_084035642.1.
- Deoxyinosine [extracellular space] <=> Deoxyinosine [periplasm]. Deoxyinosine transport via diffusion (extracellular to periplasm), encoded by WP_084035642.1.
- D-Lactate [extracellular space] <=> D-Lactate [periplasm]. D-lactate transport via diffusion (extracellular to periplasm), encoded by WP_084035642.1.
- Dimethyl sulfoxide [extracellular space] <=> Dimethyl sulfoxide [periplasm]. Dimethyl sulfoxide transport via diffusion (extracellular to periplasm), encoded by WP_084035642.1.
- Dimethyl sulfide [extracellular space] <=> Dimethyl sulfide [periplasm]. Dimethyl sulfide transport via diffusion (extracellular to periplasm), encoded by WP_084035642.1.
- Doxorubicin [extracellular space] <=> Doxorubicin [periplasm]. Doxorubicin transport via diffusion (extracellular to periplasm), encoded by WP_084035642.1.
- DTMP [extracellular space] <=> DTMP [periplasm]. DTMP transport via diffusion (extracellular to periplasm), encoded by WP_084035642.1.
- DUMP [extracellular space] <=> DUMP [periplasm]. DUMP transport via diffusion (extracellular to periplasm), encoded by WP_084035642.1.
- Ethanol [extracellular space] <=> Ethanol [periplasm]. Ethanol transport via diffusion (extracellular to periplasm), encoded by WP_036158219.1 or WP_051436165.1 or WP_084035642.1.
- Formaldehyde [extracellular space] <=> Formaldehyde [periplasm]. Formaldehyde transport via diffusion (extracellular to periplasm), encoded by WP_084035642.1.
- Fe2+ [extracellular space] <=> Fe2+ [periplasm]. Iron (II) transport via diffusion (extracellular to periplasm), encoded by WP_036158219.1 or WP_051436165.1 or WP_084035642.1.
- Fe3+ [extracellular space] <=> Fe3+ [periplasm]. Iron (III) transport via diffusion (extracellular to periplasm), encoded by WP_036158219.1 or WP_051436165.1 or WP_084035642.1.
- Ferrioxamine-E [extracellular space] <=> Ferrioxamine-E [periplasm]. Ferrioxamine E transport via diffusion extracellular to periplasm, no gene assigned.
- Formate [extracellular space] <=> Formate [periplasm]. Formate transport via diffusion (extracellular to periplasm), encoded by WP_036158219.1 or WP_051436165.1 or WP_084035642.1.
- D-Fructose [extracellular space] <=> D-Fructose [periplasm]. D-fructose transport via diffusion (extracellular to periplasm), encoded by WP_084035642.1.
- D-Fructuronate [extracellular space] <=> D-Fructuronate [periplasm]. D-fructuronate transport via diffusion (extracellular), encoded by WP_084035642.1.
- L-Fucose [extracellular space] <=> L-Fucose [periplasm]. L-fucose transport via diffusion (extracellular to periplasm), encoded by WP_084035642.1.
- Fumarate [extracellular space] <=> Fumarate [periplasm]. Fumarate transport via diffusion (extracellular to periplasm), encoded by WP_084035642.1.
- Fusidic acid [extracellular space] <=> Fusidic acid [periplasm]. Fusidic acid transport via diffusion (extracellular to periplasm), encoded by WP_084035642.1.
- D-Glucose 1-phosphate [extracellular space] <=> D-Glucose 1-phosphate [periplasm]. D-glucose 1-phosphate transport via diffusion, encoded by WP_084035642.1.
- Sn-Glycero-3-phosphocholine [extracellular space] <=> Sn-Glycero-3-phosphocholine [periplasm]. Glycero-3-phosphocholine transport via diffusion (extracellular to periplasm), encoded by WP_084035642.1.
- Sn-Glycero-3-phosphoethanolamine [extracellular space] <=> Sn-Glycero-3-phosphoethanolamine [periplasm]. Glycero-3-phosphoethanolamine transport via diffusion (extracellular to periplasm), encoded by WP_084035642.1.
- Glycerophosphoglycerol [extracellular space] <=> Glycerophosphoglycerol [periplasm]. Glycerophoglycerol transport via diffusion (extracellular to periplasm), encoded by WP_084035642.1.
- Sn-Glycero-3-phospho-1-inositol [extracellular space] <=> Sn-Glycero-3-phospho-1-inositol [periplasm]. Glycero-3-phospho-1-inositol transport via diffusion (extracellular to periplasm), encoded by WP_084035642.1.
- Glycerophosphoserine [extracellular space] <=> Glycerophosphoserine [periplasm]. Glycerophosphserine transport via diffusion (extracellular to periplasm), encoded by WP_084035642.1.
- Alpha-D-Galactose 1-phosphate [extracellular space] <=> Alpha-D-Galactose 1-phosphate [periplasm]. D-galactose 1-phosphate transport via diffusion (extracellular to periplasm), encoded by WP_084035642.1.
- D-Galactarate [extracellular space] <=> D-Galactarate [periplasm]. D-galactarte transport via diffusion (extracellular to periplasm), encoded by WP_084035642.1.
- D-Galacturonate [extracellular space] <=> D-Galacturonate [periplasm]. D-galacturonate transport via diffusion (extracellular to periplasm), encoded by WP_036158219.1 or WP_051436165.1 or WP_084035642.1.
- D-Gluconate [extracellular space] <=> D-Gluconate [periplasm]. D-gluconate transport via diffusion (extracellular to periplasm), encoded by WP_084035642.1.
- D-Glucose [extracellular space] <=> D-Glucose [periplasm]. Glucose transport via diffusion (extracellular to periplasm), encoded by WP_084035642.1.
- D-Glucuronate 1-phosphate [extracellular space] <=> D-Glucuronate 1-phosphate [periplasm]. D-glucuronate 1-phosphate transport via diffusion (extracellular to periplasm), encoded by WP_084035642.1.
- D-Glucuronate [extracellular space] <=> D-Glucuronate [periplasm]. D-glucuronat transport via diffusion (extracellular to periplasm), encoded by WP_036158219.1 or WP_051436165.1 or WP_084035642.1.
- L-Glutamine [extracellular space] <=> L-Glutamine [periplasm]. L-glutamine transport via diffusion (extracellular to periplasm), encoded by WP_084035642.1.
- L-Glutamate [extracellular space] <=> L-Glutamate [periplasm]. L-glutamate transport via diffusion (extracellular to periplasm), encoded by WP_084035642.1.
- Glycine betaine [extracellular space] <=> Glycine betaine [periplasm]. Glycine betaine transport via diffusion (extracellular to periplasm), encoded by WP_084035642.1.
- Glycerol 2-phosphate [extracellular space] <=> Glycerol 2-phosphate [periplasm]. Glycerol-2-phosphate transport via diffusion (extracellular to periplasm), encoded by WP_084035642.1.
- Glycerol 3-phosphate [extracellular space] <=> Glycerol 3-phosphate [periplasm]. Glycerol-3-phosphate transport via diffusion (extracellular to periplasm), encoded by WP_084035642.1.
- Glycolate [extracellular space] <=> Glycolate [periplasm]. Glycolate transport via diffusion (extracellular to periplasm), encoded by WP_084035642.1.
- Glycerol [extracellular space] <=> Glycerol [periplasm]. Glycerol transport via diffusion (extracellular to periplasm), encoded by WP_036158219.1 or WP_051436165.1 or WP_084035642.1.
- Glycine [extracellular space] <=> Glycine [periplasm]. Glycine transport via diffusion (extracellular to periplasm), encoded by WP_084035642.1.
- GMP [extracellular space] <=> GMP [periplasm]. GMP transport via diffusion (extracellular to periplasm), encoded by WP_084035642.1.
- Guanosine [extracellular space] <=> Guanosine [periplasm]. Guanosine transport via diffusion (extracellular to periplasm), encoded by WP_084035642.1.
- Reduced glutathione [extracellular space] <=> Reduced glutathione [periplasm]. Glutathione transport via diffusion (extracellular to periplasm), encoded by WP_084035642.1.
- Hydrogen peroxide [extracellular space] <=> Hydrogen peroxide [periplasm]. Hydrogen peroxide transport via diffusion (external), encoded by WP_084035642.1.
- H2O [extracellular space] <=> H2O [periplasm]. H2O transport via diffusion (extracellular to periplasm), encoded by WP_036158219.1 or WP_051436165.1 or WP_084035642.1 (can also be spontaneous).
- Hydrogen sulfide [extracellular space] <=> Hydrogen sulfide [periplasm]. H2s transport via diffusion (extracellular to periplasm), encoded by WP_084035642.1.
- H2 [extracellular space] <=> H2 [periplasm]. Hydrogen transport via diffusion (extracellular to periplasm), encoded by WP_036158219.1 or WP_051436165.1 or WP_084035642.1.
- L-Histidine [extracellular space] <=> L-Histidine [periplasm]. L-histidine transport via diffusion (extracellular to periplasm), encoded by WP_084035642.1.
- L-Homoserine [extracellular space] <=> L-Homoserine [periplasm]. L-homoserine transport via diffusion (extracellular to periplasm), encoded by WP_084035642.1.
- H+ [extracellular space] <=> H+ [periplasm]. Proton transport via diffusion (extracellular to periplasm), encoded by WP_036158219.1 or WP_051436165.1 or WP_084035642.1.
- Hexanoate (n-C6:0) [extracellular space] <=> Hexanoate (n-C6:0) [periplasm]. Hexanoate transport via diffusion (extracellular to periplasm), encoded by WP_084035642.1.
- Hypoxanthine [extracellular space] <=> Hypoxanthine [periplasm]. Hypoxanthine transport via diffusion (extracellular to periplasm), encoded by WP_036158219.1 or WP_051436165.1 or WP_084035642.1.
- L-Isoleucine [extracellular space] <=> L-Isoleucine [periplasm]. L-isoleucine transport via diffusion (extracellular to periplasm), encoded by WP_036158219.1 or WP_051436165.1 or WP_084035642.1.
- IMP [extracellular space] <=> IMP [periplasm]. IMP transport via diffusion (extracellular to periplasm), encoded by WP_084035642.1.
- Indole [extracellular space] <=> Indole [periplasm]. Indole transport via diffusion (extracellular to periplasm), encoded by WP_084035642.1.
- Myo-Inositol [extracellular space] <=> Myo-Inositol [periplasm]. Inositol transport via diffusion (extracellular to periplasm), encoded by WP_084035642.1.
- Potassium [extracellular space] <=> Potassium [periplasm]. Potassium transport via diffusion (extracellular to periplasm), encoded by WP_036158219.1 or WP_051436165.1 or WP_084035642.1.
- L-alanine-L-glutamate [extracellular space] <=> L-alanine-L-glutamate [periplasm]. L-alanyl-L-glutamate transport via diffusion (extracellular to periplasm), encoded by WP_084035642.1.
- Lactose [extracellular space] <=> Lactose [periplasm]. Lactose transport via diffusion (extracellular to periplasm), encoded by WP_084035642.1.
- L-Leucine [extracellular space] <=> L-Leucine [periplasm]. L-leucine transport via diffusion (extracellular to periplasm), encoded by WP_036158219.1 or WP_051436165.1 or WP_084035642.1.
- Lipoate [extracellular space] <=> Lipoate [periplasm]. Lipoate transport via diffusion (extracellular to periplasm), encoded by WP_084035642.1.
- L-Lactate [extracellular space] <=> L-Lactate [periplasm]. L-lactate transport via diffusion (extracellular to periplasm), encoded by WP_084035642.1.
- L-Lysine [extracellular space] <=> L-Lysine [periplasm]. L-lysine transport via diffusion (extracellular to periplasm), encoded by WP_036158219.1 or WP_051436165.1 or WP_084035642.1.
- L-Malate [extracellular space] <=> L-Malate [periplasm]. Malate transport via diffusion (extracellular to periplasm), encoded by WP_084035642.1.
- Melibiose [extracellular space] <=> Melibiose [periplasm]. Melibiose transport via diffusion (extracellular to periplasm), encoded by WP_084035642.1.
- Methanol [extracellular space] <=> Methanol [periplasm]. Methanol transport via diffusion (extracellular to periplasm), encoded by WP_036158219.1 or WP_051436165.1 or WP_084035642.1.
- L-Methionine [extracellular space] <=> L-Methionine [periplasm]. L-methionine transport via diffusion (extracellular to periplasm), encoded by WP_084035642.1.
- Magnesium [extracellular space] <=> Magnesium [periplasm]. Magnesium (Mg+2) transport via diffusion (extracellular to periplasm), encoded by WP_036158219.1 or WP_051436165.1 or WP_084035642.1.
- Minocycline [extracellular space] <=> Minocycline [periplasm]. Minocycline transport via diffusion (extracellular to periplasm), encoded by WP_084035642.1.
- Mn2+ [extracellular space] <=> Mn2+ [periplasm]. Manganese (Mn+2) transport via diffusion (extracellular to periplasm), encoded by WP_036158219.1 or WP_051436165.1 or WP_084035642.1.
- Molybdate [extracellular space] <=> Molybdate [periplasm]. Molybdate transport via diffusion (extracellular to periplasm), encoded by WP_036158219.1 or WP_051436165.1 or WP_084035642.1.
- Nitrous oxide [extracellular space] <=> Nitrous oxide [periplasm]. Nitrious oxide transport via diffusion (extracellular to periplasm), encoded by WP_084035642.1.
- Nicotinate [extracellular space] <=> Nicotinate [periplasm]. Nicotinic acid transport via diffusion (extracellular to periplasm), encoded by WP_084035642.1.
- Sodium [extracellular space] <=> Sodium [periplasm]. Sodium transport via diffusion (extracellular to periplasm), encoded by WP_036158219.1 or WP_051436165.1 or WP_084035642.1.
- Ammonium [extracellular space] <=> Ammonium [periplasm]. Ammonia transport via diffusion (extracellular to periplasm), encoded by WP_036158219.1 or WP_051436165.1 or WP_084035642.1 (can also be spontaneous).
- Nickel [extracellular space] <=> Nickel [periplasm]. Nickel transport via diffusion (extracellular to periplasm), encoded by WP_036158219.1 or WP_051436165.1 or WP_084035642.1.
- NMN [extracellular space] <=> NMN [periplasm]. NMN transport via diffusion (extracellular to periplasm), encoded by WP_084035642.1.
- Nitrite [extracellular space] <=> Nitrite [periplasm]. Nitrite transport via diffusion (extracellular to periplasm), encoded by WP_036158219.1 or WP_051436165.1 or WP_084035642.1.
- Nitrate [extracellular space] <=> Nitrate [periplasm]. Nitrate transport via diffusion (extracellular to periplasm), encoded by WP_036158219.1 or WP_051436165.1 or WP_084035642.1.
- Nitric oxide [extracellular space] <=> Nitric oxide [periplasm]. Nitric oxide transport via diffusion (extracellular to periplasm), encoded by WP_084035642.1.
- O2 [extracellular space] <=> O2 [periplasm]. Oxygen transport via diffusion (extracellular to periplasm), encoded by WP_084035642.1.
- Octanoate (n-C8:0) [extracellular space] <=> Octanoate (n-C8:0) [periplasm]. Octanoate transport via diffusion (extracellular to periplasm), encoded by WP_084035642.1.
- Ornithine [extracellular space] <=> Ornithine [periplasm]. Ornithine transport via diffusion (extracellular to periplasm), encoded by WP_084035642.1.
- Phenylacetaldehyde [extracellular space] <=> Phenylacetaldehyde [periplasm]. Phenethylacetaldehyde transport via diffusion (extracellular to periplasm), encoded by WP_084035642.1.
- Phosphate [extracellular space] <=> Phosphate [periplasm]. Phosphate transport via diffusion (extracellular to periplasm), encoded by WP_036158219.1 or WP_051436165.1 or WP_084035642.1.
- (R)-Pantothenate [extracellular space] <=> (R)-Pantothenate [periplasm]. Pantothenate transport via diffusion (extracellular to periplasm), encoded by WP_084035642.1.
- Propionate (n-C3:0) [extracellular space] <=> Propionate (n-C3:0) [periplasm]. Propionate transport via diffusion, encoded by WP_036158219.1 or WP_051436165.1 or WP_084035642.1.
- Phenylpropanoate [extracellular space] <=> Phenylpropanoate [periplasm]. 3-phenylpropionate transport via diffusion (extracellular to periplasm), encoded by WP_084035642.1.
- L-Prolinylglycine [extracellular space] <=> L-Prolinylglycine [periplasm]. L-Prolinylglycine transport via diffusion (extracellular to periplasm), encoded by WP_084035642.1.
- L-Proline [extracellular space] <=> L-Proline [periplasm]. L-proline transport via diffusion (extracellular to periplasm), encoded by WP_084035642.1.
- Putrescine [extracellular space] <=> Putrescine [periplasm]. Putrescine transport via diffusion (extracellular to periplasm), encoded by WP_084035642.1.
- Pyruvate [extracellular space] <=> Pyruvate [periplasm]. Pyruvate transport via diffusion (extracellular to periplasm), encoded by WP_036158219.1 or WP_051436165.1 or WP_084035642.1.
- Quinate [extracellular space] <=> Quinate [periplasm]. Quinate transport via diffusion (extracellular to periplasm), encoded by WP_084035642.1.
- Raffinose [extracellular space] <=> Raffinose [periplasm]. Raffinose transport transport via diffusion extracellular to periplasm, encoded by WP_036159014.1 or WP_084035642.1.
- D-Ribose [extracellular space] <=> D-Ribose [periplasm]. Ribose transport via diffusion (extracellular to periplasm), encoded by WP_084035642.1.
- D-Sorbitol [extracellular space] <=> D-Sorbitol [periplasm]. D-sorbitol transport via diffusion (extracellular to periplasm), encoded by WP_084035642.1.
- L-Serine [extracellular space] <=> L-Serine [periplasm]. L-serine transport via diffusion (extracellular to periplasm), encoded by WP_084035642.1.
- Sulfite [extracellular space] <=> Sulfite [periplasm]. Sulfite transport via diffusion (extracellular to periplasm), encoded by WP_036158219.1 or WP_051436165.1 or WP_084035642.1.
- Sulfate [extracellular space] <=> Sulfate [periplasm]. Sulfate transport via diffusion (extracellular to periplasm), encoded by WP_036158219.1 or WP_051436165.1 or WP_084035642.1.
- Spermidine [extracellular space] <=> Spermidine [periplasm]. Spermidine transport via diffusion (extracellular to periplasm), encoded by WP_084035642.1.
- Succinate [extracellular space] <=> Succinate [periplasm]. Succinate transport via diffusion (extracellular to periplasm), encoded by WP_084035642.1.
- Sucrose [extracellular space] <=> Sucrose [periplasm]. Sucrose transport transport via diffusion (extracellular to periplasm), encoded by WP_084035642.1.
- Sucrose [periplasm] => Sucrose [cytosol]. Sucrose transport via permease, no gene assigned.
- D-tartrate [extracellular space] <=> D-tartrate [periplasm]. D-tartrate transport via diffusion (extracellular to periplasm), encoded by WP_084035642.1.
- Thiocyanate [extracellular space] <=> Thiocyanate [periplasm]. Thiocyanate transport via diffusion (extracellular to periplasm), encoded by WP_084035642.1.
- Tetrathionate [extracellular space] <=> Tetrathionate [periplasm]. Tetrathionate transport via diffusion extracellular to periplasm, encoded by WP_084035642.1.
- Thymidine [extracellular space] <=> Thymidine [periplasm]. Thymidine transport via diffusion (extracellular to periplasm), encoded by WP_084035642.1.
- Thiamin [extracellular space] <=> Thiamin [periplasm]. Thiamine transport via diffusion (extracellular to periplasm), encoded by WP_084035642.1.
- L-Threonine [extracellular space] <=> L-Threonine [periplasm]. L-threonine transport via diffusion (extracellular to periplasm), encoded by WP_084035642.1.
- Trimethylamine N-oxide [extracellular space] <=> Trimethylamine N-oxide [periplasm]. Trimethylamine N-oxide transport via diffusion (extracellular to periplasm), encoded by WP_084035642.1.
- Trimethylamine [extracellular space] <=> Trimethylamine [periplasm]. Trimethylamine transport via diffusion (extracellular to periplasm), encoded by WP_084035642.1.
- Trehalose [extracellular space] <=> Trehalose [periplasm]. Trehalose transport via diffusion (extracellular to periplasm), encoded by WP_084035642.1.
- Thiosulfate [extracellular space] <=> Thiosulfate [periplasm]. Thiosulfate transport via diffusion (extracellular to periplasm), encoded by WP_036158219.1 or WP_051436165.1 or WP_084035642.1.
- Tetracycline [extracellular space] <=> Tetracycline [periplasm]. Tetracycline transport via diffusion (extracellular to periplasm), encoded by WP_084035642.1.
- Tyramine [extracellular space] <=> Tyramine [periplasm]. Tyramine transport via diffusion (extracellular to periplasm), encoded by WP_084035642.1.
- L-Tyrosine [extracellular space] <=> L-Tyrosine [periplasm]. L-tyrosine transport via diffusion (extracellular to periplasm), encoded by WP_084035642.1.
- UDP-N-acetyl-D-glucosamine [extracellular space] <=> UDP-N-acetyl-D-glucosamine [periplasm]. UDP-N-acetyl-D-glucosamine transport via diffusion (extracellular to periplasm), encoded by WP_084035642.1.
- UDP-N-acetyl-D-galactosamine [extracellular space] <=> UDP-N-acetyl-D-galactosamine [periplasm]. UDP-N-acetyl-D-galactosamine transport via diffusion (extracellular to periplasm), encoded by WP_084035642.1.
- UDPgalactose [extracellular space] <=> UDPgalactose [periplasm]. UDPgalactose transport via diffusion (extracellular to periplasm), encoded by WP_084035642.1.
- UDP-D-glucuronate [extracellular space] <=> UDP-D-glucuronate [periplasm]. UDP-D-glucuronate transport via diffusion (extracellular to periplasm), encoded by WP_084035642.1.
- UDPglucose [extracellular space] <=> UDPglucose [periplasm]. UDPglucose transport via diffusion (extracellular to periplasm), encoded by WP_084035642.1.
- UMP [extracellular space] <=> UMP [periplasm]. UMP transport via diffusion (extracellular to periplasm), encoded by WP_084035642.1.
- Urea [extracellular space] <=> Urea [periplasm]. Urea transport via diffusion (extracellular to periplasm), encoded by WP_084035642.1.
- L-Valine [extracellular space] <=> L-Valine [periplasm]. L-valine transport via diffusion (extracellular to periplasm), encoded by WP_036158219.1 or WP_051436165.1 or WP_084035642.1.
- Xanthine [extracellular space] <=> Xanthine [periplasm]. Xanthine transport via diffusion (extracellular to periplasm), encoded by WP_084035642.1.
- Xanthosine 5'-phosphate [extracellular space] <=> Xanthosine 5'-phosphate [periplasm]. XMP transport via diffusion (extracellular to periplasm), encoded by WP_084035642.1.
- Xanthosine [extracellular space] <=> Xanthosine [periplasm]. Xanthosine transport via diffusion (extracellular to periplasm), encoded by WP_084035642.1.
- D-Xylose [extracellular space] <=> D-Xylose [periplasm]. D-xylose transport via diffusion (extracellular to periplasm), encoded by WP_084035642.1.
- L-Xylulose [extracellular space] <=> L-Xylulose [periplasm]. L-xylulose transport via diffusion (extracellular to periplasm), encoded by WP_084035642.1.
- Zinc [extracellular space] <=> Zinc [periplasm]. Zinc (Zn+2) transport via diffusion (extracellular to periplasm), encoded by WP_036158219.1 or WP_051436165.1 or WP_084035642.1.

Genes: WP_084035642.1, WP_036159014.1, WP_036158219.1, WP_051436165.1